Clusters of the STRING functional association network
Organism: Lactuca sativa

Mixed, incl. Uncharacterized protein At3g49055-like, and FCS-Like Zinc finger 8/MARD1: LSAT_1X85620, LSAT_9X14981, LSAT_3X30180, LSAT_3X114421, LSAT_5X184280, LSAT_2X47300, LSAT_2X102020
Mostly uncharacterized, incl. TRAPPII protein complex, and Dendrite: LSAT_5X42660, LSAT_2X25721, LSAT_1X69101, LSAT_8X51740, LSAT_9X22360, LSAT_6X18261, LSAT_7X2780, LSAT_2X33241, LSAT_8X70380, LSAT_5X141180, LSAT_6X35600, LSAT_4X24381, LSAT_5X148361, LSAT_9X102501, LSAT_7X59161, LSAT_9X35340, LSAT_2X79341, LSAT_3X98261, LSAT_9X30580, LSAT_8X125620, LSAT_4X164980, LSAT_4X37701, LSAT_3X7621, LSAT_8X86401, LSAT_5X128660, LSAT_4X177540, LSAT_9X108981, LSAT_6X78720, LSAT_1X13300, LSAT_4X43361, LSAT_6X116320, LSAT_6X116901, LSAT_2X78501, LSAT_1X42021, LSAT_1X43821, LSAT_4X9281, LSAT_8X77921, LSAT_5X61021, LSAT_9X24160, LSAT_5X169740, LSAT_2X23040, LSAT_3X59041, LSAT_8X141841, LSAT_2X101040, LSAT_7X73540
Mixed, incl. Dendrite, and Cell fate specification: LSAT_5X42660, LSAT_2X25721, LSAT_8X51740, LSAT_6X18261, LSAT_2X33241, LSAT_6X35600, LSAT_4X24381, LSAT_9X102501, LSAT_9X30580, LSAT_3X7621, LSAT_5X128660, LSAT_4X177540, LSAT_9X108981, LSAT_6X78720, LSAT_1X13300, LSAT_2X78501, LSAT_1X43821, LSAT_5X61021, LSAT_9X24160, LSAT_5X169740, LSAT_3X59041, LSAT_8X141841, LSAT_2X101040
Mostly uncharacterized, incl. Dendrite, and RNA folding: LSAT_2X25721, LSAT_8X51740, LSAT_6X35600, LSAT_4X24381, LSAT_9X102501, LSAT_9X30580, LSAT_3X7621, LSAT_5X128660, LSAT_5X61021, LSAT_9X24160, LSAT_8X141841
Mixed, incl. RNA polymerase I transcription regulator complex, and LETM1/MDM38-like: LSAT_8X51740, LSAT_6X35600, LSAT_5X128660, LSAT_5X61021, LSAT_8X141841
Mixed, incl. Protein of unknown function DUF3754, and Zinc finger protein JAGGED/STAMENLESS 1-like: LSAT_5X42660, LSAT_2X33241, LSAT_4X177540, LSAT_6X78720, LSAT_3X59041
Mixed, incl. F-box protein At5g39250-like, and uDENN domain: LSAT_1X69101, LSAT_9X22360, LSAT_7X2780, LSAT_8X70380, LSAT_5X141180, LSAT_5X148361, LSAT_7X59161, LSAT_9X35340, LSAT_2X79341, LSAT_3X98261, LSAT_4X164980, LSAT_4X37701, LSAT_8X86401, LSAT_6X116320, LSAT_4X9281, LSAT_8X77921, LSAT_2X23040, LSAT_7X73540
Mixed, incl. TRAPPII protein complex, and Positive regulation of cell division: LSAT_1X69101, LSAT_9X22360, LSAT_5X148361, LSAT_7X59161, LSAT_8X77921, LSAT_2X23040, LSAT_7X73540
Mixed, incl. F-box protein At5g39250-like, and Pentatricopeptide repeat-containing protein At1g15510-like: LSAT_7X2780, LSAT_8X70380, LSAT_2X79341, LSAT_3X98261, LSAT_4X37701, LSAT_6X116320
Mixed, incl. Protein of unknown function DUF3537, and Chaperone protein DnaJ 13: LSAT_9X113480, LSAT_6X56781, LSAT_9X103001, LSAT_8X82881, LSAT_8X109560, LSAT_9X12280, LSAT_5X20860, LSAT_6X78060, LSAT_3X29581, LSAT_4X41661, LSAT_4X76441, LSAT_1X83821, LSAT_9X42501, LSAT_1X60800, LSAT_3X33360, LSAT_5X130760, LSAT_4X59280, LSAT_4X2941, LSAT_9X70541, LSAT_3X28260, LSAT_9X117460, LSAT_6X91180
Mixed, incl. Chaperone protein DnaJ 13, and Protein of unknown function DUF3537: LSAT_9X113480, LSAT_6X56781, LSAT_5X20860, LSAT_6X78060, LSAT_3X29581, LSAT_4X41661, LSAT_4X76441, LSAT_1X83821, LSAT_9X42501, LSAT_5X130760, LSAT_9X70541, LSAT_6X91180
Mixed, incl. Chaperone protein DnaJ 13, and G-patch domain: LSAT_9X113480, LSAT_6X56781, LSAT_5X20860, LSAT_6X78060, LSAT_4X41661, LSAT_6X91180
Mixed, incl. DNA repair RAD52-like protein, and BTB/POZ domain: LSAT_8X82881, LSAT_8X109560, LSAT_9X12280, LSAT_1X60800, LSAT_3X33360, LSAT_3X28260, LSAT_9X117460
Mixed, incl. Glycosyl hydrolases family 32 N-terminal domain, and U12 snRNA binding: LSAT_9X83341, LSAT_1X103221, LSAT_9X2021, LSAT_1X117781, LSAT_2X102781, LSAT_5X62020, LSAT_6X37921, LSAT_7X95160, LSAT_1X105061, LSAT_4X62920
SPFH domain / Band 7 family, and Regulation of apoptotic process: LSAT_6X20460, LSAT_6X20641, LSAT_5X117240, LSAT_5X117220, LSAT_6X17221
Mixed, incl. GTPase complex, and HAUS complex: LSAT_5X51360, LSAT_4X96480, LSAT_6X60280, LSAT_7X89161, LSAT_0X5501, LSAT_6X18640, LSAT_7X2560, LSAT_2X16040, LSAT_5X140420, LSAT_1X89980, LSAT_8X82561, LSAT_9X3980, LSAT_5X34021, LSAT_8X131201, LSAT_7X39641, LSAT_5X3681, LSAT_6X21320, LSAT_6X17640, LSAT_8X150440, LSAT_7X49680, LSAT_5X79340, LSAT_5X124360, LSAT_3X2461, LSAT_3X96860, LSAT_2X87061, LSAT_9X13820, LSAT_4X131781, LSAT_9X105760, LSAT_8X240, LSAT_9X69640, LSAT_9X5620, LSAT_2X90201, LSAT_5X118640, LSAT_9X109161, LSAT_3X26381, LSAT_9X94361, LSAT_2X32240, LSAT_5X136541, LSAT_5X91080, LSAT_8X89780, LSAT_7X11800, LSAT_2X47780, LSAT_5X151580, LSAT_8X4361, LSAT_4X69761, LSAT_1X120581, LSAT_5X178381, LSAT_2X93641, LSAT_7X103120, LSAT_7X20360, LSAT_7X34620, LSAT_6X58060, LSAT_5X119240
Mixed, incl. GTPase complex, and HAUS complex: LSAT_4X96480, LSAT_7X89161, LSAT_0X5501, LSAT_7X2560, LSAT_2X16040, LSAT_5X140420, LSAT_1X89980, LSAT_8X82561, LSAT_8X131201, LSAT_5X3681, LSAT_6X21320, LSAT_6X17640, LSAT_8X150440, LSAT_7X49680, LSAT_5X79340, LSAT_5X124360, LSAT_3X2461, LSAT_3X96860, LSAT_2X87061, LSAT_9X13820, LSAT_4X131781, LSAT_9X105760, LSAT_8X240, LSAT_9X69640, LSAT_9X5620, LSAT_2X90201, LSAT_5X118640, LSAT_9X109161, LSAT_3X26381, LSAT_9X94361, LSAT_5X136541, LSAT_5X91080, LSAT_7X11800, LSAT_2X47780, LSAT_4X69761, LSAT_5X178381, LSAT_2X93641, LSAT_7X103120
Mixed, incl. GTPase complex, and Phenotypic switching: LSAT_4X96480, LSAT_7X89161, LSAT_0X5501, LSAT_7X2560, LSAT_5X140420, LSAT_8X131201, LSAT_5X3681, LSAT_6X21320, LSAT_6X17640, LSAT_8X150440, LSAT_7X49680, LSAT_5X79340, LSAT_3X2461, LSAT_2X87061, LSAT_9X13820, LSAT_4X131781, LSAT_8X240, LSAT_9X69640, LSAT_5X118640, LSAT_9X109161, LSAT_3X26381, LSAT_5X136541, LSAT_5X91080, LSAT_4X69761, LSAT_7X103120
GTPase complex, and Phenotypic switching: LSAT_4X96480, LSAT_7X89161, LSAT_0X5501, LSAT_7X2560, LSAT_8X131201, LSAT_6X21320, LSAT_6X17640, LSAT_7X49680, LSAT_5X79340, LSAT_3X2461, LSAT_2X87061, LSAT_9X13820, LSAT_4X131781, LSAT_8X240, LSAT_5X118640, LSAT_9X109161, LSAT_5X91080, LSAT_4X69761, LSAT_7X103120
GTPase complex, and AAA domain-containing protein, R3H domain: LSAT_4X96480, LSAT_7X89161, LSAT_0X5501, LSAT_8X131201, LSAT_6X17640, LSAT_7X49680, LSAT_5X79340, LSAT_2X87061, LSAT_8X240, LSAT_5X118640, LSAT_9X109161, LSAT_4X69761, LSAT_7X103120
GTPase complex, and B-Box-type zinc finger: LSAT_7X89161, LSAT_8X131201, LSAT_5X79340, LSAT_2X87061, LSAT_8X240, LSAT_5X118640, LSAT_9X109161, LSAT_4X69761
Mixed, incl. U12 snRNA binding, and Uncharacterized membrane protein At1g16860-like: LSAT_9X2021, LSAT_1X117781, LSAT_6X37921, LSAT_1X105061, LSAT_4X62920
HAUS complex, and Mitotic spindle microtubule: LSAT_2X16040, LSAT_1X89980, LSAT_8X82561, LSAT_5X124360, LSAT_3X96860, LSAT_9X105760, LSAT_9X5620, LSAT_2X90201, LSAT_9X94361, LSAT_7X11800, LSAT_2X47780, LSAT_5X178381, LSAT_2X93641
Microtubule minus-end binding: LSAT_1X89980, LSAT_5X124360, LSAT_3X96860, LSAT_2X90201, LSAT_9X94361, LSAT_2X47780
HAUS complex, and RBM42, RNA recognition motif: LSAT_2X16040, LSAT_8X82561, LSAT_9X5620, LSAT_5X178381, LSAT_2X93641
Detection of mechanical stimulus, and Small EDRK-rich factor 1/2: LSAT_5X51360, LSAT_6X60280, LSAT_6X18640, LSAT_9X3980, LSAT_5X34021, LSAT_7X39641, LSAT_2X32240, LSAT_8X89780, LSAT_5X151580, LSAT_8X4361, LSAT_1X120581, LSAT_7X20360, LSAT_7X34620, LSAT_6X58060, LSAT_5X119240
Detection of mechanical stimulus, and Small EDRK-rich factor 1/2: LSAT_6X60280, LSAT_6X18640, LSAT_9X3980, LSAT_5X34021, LSAT_7X39641, LSAT_8X89780, LSAT_5X151580, LSAT_8X4361, LSAT_1X120581, LSAT_6X58060
Small EDRK-rich factor 1/2, and Voltage-dependent channel domain superfamily: LSAT_6X60280, LSAT_8X89780, LSAT_5X151580, LSAT_8X4361, LSAT_6X58060
Mixed, incl. beta-1,4-mannosyltransferase activity, and Root cap: LSAT_9X1021, LSAT_8X36680, LSAT_6X60361, LSAT_5X57121, LSAT_3X11741, LSAT_3X11920, LSAT_2X15841, LSAT_5X142361, LSAT_5X141540, LSAT_4X85140, LSAT_1X85681, LSAT_5X341, LSAT_3X49981, LSAT_3X48821, LSAT_3X48401, LSAT_6X31920, LSAT_9X4400, LSAT_9X17361, LSAT_9X87820, LSAT_9X87560, LSAT_9X87901, LSAT_3X128400, LSAT_0X42320, LSAT_2X112481, LSAT_9X120481, LSAT_4X173961, LSAT_3X23061, LSAT_1X13321, LSAT_1X72761, LSAT_1X17041, LSAT_5X17640, LSAT_8X42980, LSAT_1X99921, LSAT_3X115260, LSAT_8X89880, LSAT_5X169680, LSAT_4X158941, LSAT_9X105360, LSAT_3X95940, LSAT_0X16501, LSAT_7X10260, LSAT_6X26241, LSAT_2X98861, LSAT_5X107980, LSAT_6X83340, LSAT_6X83320, LSAT_2X93981, LSAT_5X115361, LSAT_4X59081, LSAT_7X35840, LSAT_7X86241, LSAT_7X86661, LSAT_4X65741, LSAT_7X86641
Mixed, incl. Root cap, and beta-1,4-mannosyltransferase activity: LSAT_9X1021, LSAT_8X36680, LSAT_5X57121, LSAT_3X11741, LSAT_3X11920, LSAT_2X15841, LSAT_5X141540, LSAT_4X85140, LSAT_5X341, LSAT_3X48821, LSAT_9X4400, LSAT_9X87820, LSAT_9X87901, LSAT_2X112481, LSAT_9X120481, LSAT_4X173961, LSAT_5X17640, LSAT_8X89880, LSAT_9X105360, LSAT_3X95940, LSAT_0X16501, LSAT_7X10260, LSAT_2X98861, LSAT_6X83340, LSAT_6X83320, LSAT_2X93981, LSAT_5X115361, LSAT_7X35840, LSAT_7X86241, LSAT_7X86661, LSAT_7X86641
Mixed, incl. Rubber elongation factor, and Root cap: LSAT_9X1021, LSAT_8X36680, LSAT_5X57121, LSAT_3X11741, LSAT_5X141540, LSAT_4X85140, LSAT_5X341, LSAT_3X48821, LSAT_9X4400, LSAT_9X87820, LSAT_9X87901, LSAT_2X112481, LSAT_9X120481, LSAT_4X173961, LSAT_5X17640, LSAT_8X89880, LSAT_9X105360, LSAT_0X16501, LSAT_7X10260, LSAT_6X83340, LSAT_6X83320, LSAT_2X93981, LSAT_5X115361, LSAT_7X35840, LSAT_7X86241, LSAT_7X86661
Mixed, incl. Root cap, and Protein of unknown function DUF716: LSAT_9X1021, LSAT_8X36680, LSAT_5X57121, LSAT_5X141540, LSAT_5X341, LSAT_3X48821, LSAT_9X4400, LSAT_9X87820, LSAT_9X120481, LSAT_4X173961, LSAT_5X17640, LSAT_8X89880, LSAT_0X16501, LSAT_7X10260, LSAT_6X83340, LSAT_6X83320, LSAT_2X93981, LSAT_5X115361, LSAT_7X86241, LSAT_7X86661
Mixed, incl. Root cap, and Protein SirB1, N-terminal: LSAT_8X36680, LSAT_5X57121, LSAT_5X141540, LSAT_5X341, LSAT_3X48821, LSAT_9X4400, LSAT_9X120481, LSAT_8X89880, LSAT_0X16501, LSAT_7X10260, LSAT_6X83340, LSAT_5X115361, LSAT_7X86241
Mixed, incl. Protein of unknown function DUF716, and Regulation of glucose mediated signaling pathway: LSAT_5X141540, LSAT_3X48821, LSAT_0X16501, LSAT_7X10260, LSAT_6X83340
Mixed, incl. F-box protein EID1-like, and Protein DMP: LSAT_8X36680, LSAT_5X341, LSAT_9X4400, LSAT_9X120481, LSAT_5X115361, LSAT_7X86241
Mixed, incl. Rubber elongation factor, and Protein of unknown function DUF716: LSAT_9X1021, LSAT_9X87820, LSAT_4X173961, LSAT_5X17640, LSAT_6X83320, LSAT_2X93981, LSAT_7X86661
Mixed, incl. VWA / Hh  protein intein-like, and Domain of unknown function DUF1664: LSAT_4X85140, LSAT_9X87901, LSAT_2X112481, LSAT_9X105360, LSAT_7X35840
Mostly uncharacterized, incl. PHR1-like, and Syncytium formation: LSAT_6X60361, LSAT_5X142361, LSAT_1X85681, LSAT_3X48401, LSAT_6X31920, LSAT_9X17361, LSAT_9X87560, LSAT_3X128400, LSAT_0X42320, LSAT_3X23061, LSAT_1X13321, LSAT_1X72761, LSAT_1X17041, LSAT_8X42980, LSAT_1X99921, LSAT_3X115260, LSAT_5X169680, LSAT_4X158941, LSAT_6X26241, LSAT_5X107980, LSAT_4X59081, LSAT_4X65741
Mostly uncharacterized, incl. PHR1-like, and Syncytium formation: LSAT_6X60361, LSAT_5X142361, LSAT_1X85681, LSAT_3X48401, LSAT_6X31920, LSAT_9X17361, LSAT_3X128400, LSAT_0X42320, LSAT_1X72761, LSAT_1X17041, LSAT_8X42980, LSAT_1X99921, LSAT_3X115260, LSAT_5X169680, LSAT_4X158941, LSAT_6X26241, LSAT_5X107980
Mixed, incl. Seed oilbody biogenesis, and BTB/POZ domain-containing protein: LSAT_0X42320, LSAT_1X17041, LSAT_8X42980, LSAT_4X158941, LSAT_5X107980
